Organism: Borrelia coriaceae ATCC 43381. Proteins placed by automatic annotation (unreviewed entries).

Sub-pathway: S-adenosyl-L-methionine from L-methionine
Step 1 of 1: methionine adenosyltransferase (EC 2.5.1.6). Genes: metK (BCO_0077700, W5SV45)
  L-methionine + ATP + H2O = S-adenosyl-L-methionine + phosphate + diphosphate [RHEA:21080]

Pathway: S-adenosyl-L-methionine biosynthesis (amino-acid biosynthesis) in Borrelia coriaceae ATCC 43381.
